Pentose phosphate pathway in Arenibacter latericius DSM 15913
Subsystem of EMBL GEMs Arenibacter latericius DSM 15913, a genome-scale metabolic model of Arenibacter latericius DSM 15913. It holds 11 reactions and 11 genes.
The model file names no subsystems; reactions are grouped by the subsystem or pathway that their identifiers have in BiGG, VMH, KEGG or MetaCyc, so a group may be only a fragment of its pathway.

1. 2-dehydro-3-deoxy-phosphogluconate aldolase (EDA), EC 4.1.2.55
   2-Dehydro-3-deoxy-D-gluconate 6-phosphate => Glyceraldehyde 3-phosphate + Pyruvate  (cytosol)
   Genes: WP_026810132.1

2. Transaldolase (TALA), EC 2.2.1.2
   Glyceraldehyde 3-phosphate + Sedoheptulose 7-phosphate <=> D-Erythrose 4-phosphate + D-Fructose 6-phosphate  (cytosol)
   Genes: WP_026810856.1

3. Sedoheptulose 1,7-bisphosphate D-glyceraldehyde-3-phosphate-lyase (FBA3), EC 4.1.2.13
   Sedoheptulose 1,7-bisphosphate <=> Dihydroxyacetone phosphate + D-Erythrose 4-phosphate  (cytosol)
   Genes: WP_026811707.1

4. Transketolase (TKT2), EC 2.2.1.1
   D-Erythrose 4-phosphate + D-Xylulose 5-phosphate <=> D-Fructose 6-phosphate + Glyceraldehyde 3-phosphate  (cytosol)
   Genes: WP_026810220.1 and WP_026810221.1

5. Transketolase (TKT1), EC 2.2.1.1
   Alpha-D-Ribose 5-phosphate + D-Xylulose 5-phosphate <=> Glyceraldehyde 3-phosphate + Sedoheptulose 7-phosphate  (cytosol)
   Genes: WP_026810220.1 and WP_026810221.1

6. Beta-D-Glucose-6-phosphate NADP+ 1-oxoreductase (G6PBDH), EC 1.1.1.49
   Nicotinamide adenine dinucleotide phosphate + Beta D glucose 6 phosphate => 6-phospho-D-glucono-1,5-lactone + H+ + Nicotinamide adenine dinucleotide phosphate - reduced  (cytosol)
   Genes: WP_026811464.1

7. Glucose 6-phosphate dehydrogenase (G6PDH2r), EC 1.1.1.49
   D-Glucose 6-phosphate + Nicotinamide adenine dinucleotide phosphate <=> 6-phospho-D-glucono-1,5-lactone + H+ + Nicotinamide adenine dinucleotide phosphate - reduced  (cytosol)
   Genes: WP_026811464.1

8. 6-phosphogluconolactonase (PGL), EC 3.1.1.31
   6-phospho-D-glucono-1,5-lactone + H2O => 6-Phospho-D-gluconate + H+  (cytosol)
   Genes: WP_026811465.1

9. Phosphogluconate dehydrogenase (GND), EC 1.1.1.44
   6-Phospho-D-gluconate + Nicotinamide adenine dinucleotide phosphate => CO2 + Nicotinamide adenine dinucleotide phosphate - reduced + D-Ribulose 5-phosphate  (cytosol)
   Genes: WP_026811463.1

10. Ribulose 5-phosphate 3-epimerase (RPE), EC 5.1.3.1
   D-Ribulose 5-phosphate <=> D-Xylulose 5-phosphate  (cytosol)
   Genes: WP_026811701.1

11. Ribose-5-phosphate isomerase (RPI), EC 5.3.1.6
   Alpha-D-Ribose 5-phosphate <=> D-Ribulose 5-phosphate  (cytosol)
   Genes: WP_026808735.1 or WP_034256964.1

Genes: WP_026810132.1, WP_026811707.1, WP_026811464.1, WP_026811463.1, WP_026811465.1, WP_026811701.1, WP_026808735.1, WP_034256964.1, WP_026810856.1, WP_026810220.1, WP_026810221.1